MapMan bin: Lipid metabolism > lipid trafficking > endoplasmic reticulum-plastid lipid transfer > TGD lipid importer complex > ATPase component TGD3
Species: Brassica oleracea
Database: MapMan bin assignment (PLAZA 5.0)
Identifier: 5.8.2.2.3
Parent bin: Lipid metabolism > lipid trafficking > endoplasmic reticulum-plastid lipid transfer > TGD lipid importer complex

Genes assigned to this bin (2):
- BolC2t08274H
- BolC6t38995H
